Organism: Ferrigenium kumadai An22, genome GCF_018324385.1 (Betaproteobacteria); 11 of 11 orthologous groups of one pathway present.

- MurA, UDP-N-acetylglucosamine enolpyruvyl transferase (COG0766; EC 2.5.1.7): FGKAn22_RS09660 (WP_212785437.1, 416 aa)
  phosphoenolpyruvate + UDP-N-acetyl-alpha-D-glucosamine = UDP-N-acetyl-3-O-(1-carboxyvinyl)-alpha-D-glucosamine + phosphate
- MurB, UDP-N-acetylmuramate dehydrogenase (COG0812; 1.3.1.98): FGKAn22_RS12565 (WP_246487400.1, 305 aa)
  UDP-N-acetyl-alpha-D-muramate + NADP(+) = UDP-N-acetyl-3-O-(1-carboxyvinyl)-alpha-D-glucosamine + NADPH + H(+)
- MurC, UDP-N-acetylmuramate-alanine ligase (COG0773; EC 6.3.2.8): FGKAn22_RS00235 (WP_212786002.1, 444 aa), FGKAn22_RS11155 (WP_212785708.1, 466 aa)
  UDP-N-acetyl-alpha-D-muramate + L-alanine + ATP = UDP-N-acetyl-alpha-D-muramoyl-L-alanine + ADP + phosphate + H(+)
- MurD, UDP-N-acetylmuramoylalanine-D-glutamate ligase (COG0771; EC 6.3.2.9): FGKAn22_RS11170 (WP_212785711.1, 457 aa)
  UDP-N-acetyl-alpha-D-muramoyl-L-alanine + D-glutamate + ATP = UDP-N-acetyl-alpha-D-muramoyl-L-alanyl-D-glutamate + ADP + phosphate + H(+)
- MurE, UDP-N-acetylmuramyl tripeptide synthase (COG0769; EC 6.3.2.13): FGKAn22_RS04190 (WP_212786727.1, 858 aa), FGKAn22_RS11185 (WP_212785713.1, 496 aa)
  UDP-N-acetyl-alpha-D-muramoyl-L-alanyl-D-glutamate + meso-2,6-diaminopimelate + ATP = UDP-N-acetyl-alpha-D-muramoyl-L-alanyl-gamma-D-glutamyl-meso-2,6-diaminopimelate + ADP + phosphate + H(+)
- MurF, UDP-N-acetylmuramyl pentapeptide synthase (COG0770; EC 6.3.2.10): FGKAn22_RS11180 (WP_246487401.1, 468 aa)
  UDP-N-acetyl-alpha-D-muramoyl-L-alanyl-gamma-D-glutamyl-L-lysine + D-alanyl-D-alanine + ATP = UDP-N-acetyl-alpha-D-muramoyl-L-alanyl-gamma-D-glutamyl-L-lysyl-D-alanyl-D-alanine + ADP + phosphate + H(+)
- Rfe, UDP-N-acetylmuramyl pentapeptide phosphotransferase/UDP-N-acetylglucosamine-1-phosphate transferase (COG0472; EC 2.7.8.13): FGKAn22_RS11175 (WP_212785712.1, 367 aa), FGKAn22_RS11935 (WP_212785855.1, 323 aa)
  UDP-N-acetyl-alpha-D-muramoyl-L-alanyl-gamma-D-glutamyl-L-lysyl-D-alanyl-D-alanine + di-trans,octa-cis-undecaprenyl phosphate = Mur2Ac(oyl-L-Ala-gamma-D-Glu-L-Lys-D-Ala-D-Ala)-di-trans,octa-cis-undecaprenyl diphosphate + UMP
- MurG, UDP-N-acetylglucosamine:LPS N-acetylglucosamine transferase (COG0707; EC 2.4.1.227): FGKAn22_RS11160 (WP_212785709.1, 355 aa)
  Mur2Ac(oyl-L-Ala-gamma-D-Glu-L-Lys-D-Ala-D-Ala)-di-trans,octa-cis-undecaprenyl diphosphate + UDP-N-acetyl-alpha-D-glucosamine = beta-D-GlcNAc-(1->4)-Mur2Ac(oyl-L-Ala-gamma-D-Glu-L-Lys-D-Ala-D-Ala)-di-trans,octa-cis-undecaprenyl diphosphate + UDP + H(+)
- MurI, Glutamate racemase (COG0796; EC 5.1.1.3): FGKAn22_RS00330 (WP_212786019.1, 266 aa)
  L-glutamate = D-glutamate
- DdlA, D-alanine-D-alanine ligase (COG1181; EC 6.3.2.4): FGKAn22_RS04190 (WP_212786727.1, 858 aa), FGKAn22_RS04195 (WP_212787149.1, 716 aa), FGKAn22_RS11150 (WP_246487399.1, 303 aa)
  2 D-alanine + ATP = D-alanyl-D-alanine + ADP + phosphate + H(+)
- Alr, Alanine racemase (COG0787; EC 5.1.1.1): FGKAn22_RS08300 (WP_212785186.1, 354 aa)
  L-alanine = D-alanine

Pathway or system: Mureine biosynthesis.
